Organism: Pandoraea terrae. Proteins placed by automatic annotation (unreviewed entries).

Sub-pathway: L-threonine from L-aspartate
Step 1 of 5: aspartate kinase (EC 2.7.2.4). Genes: PTE30175_05354 (A0A5E4ZED2)
  L-aspartate + ATP = 4-phospho-L-aspartate + ADP [RHEA:23776]
Step 2 of 5: aspartate-semialdehyde dehydrogenase (EC 1.2.1.11). Genes: asd (PTE30175_02805, A0A5E4VUI7)
  L-aspartate 4-semialdehyde + phosphate + NADP(+) = 4-phospho-L-aspartate + NADPH + H(+) [RHEA:24284]
Step 4 of 5: homoserine kinase (EC 2.7.1.39). Genes: thrB (PTE30175_03956, A0A5E4XRH0)
  L-homoserine + ATP = O-phospho-L-homoserine + ADP + H(+) [RHEA:13985]

Not placed at a step:
Other members. Genes: PTE30175_03385 (A0A5E4WSV5)

Pathway: L-threonine biosynthesis (amino-acid biosynthesis) in Pandoraea terrae.
